Thiamine diphosphate biosynthesis in Halovenus aranensis

Class: Cofactor biosynthesis. Proteins placed by automatic annotation (unreviewed entries).

Sub-pathway: thiamine diphosphate from thiamine phosphate
Step 1 of 1: thiamine-phosphate kinase (EC 2.7.4.16). Genes: thiL (SAMN05216226_101188, A0A1G8RYC4)
  thiamine phosphate + ATP = thiamine diphosphate + ADP [RHEA:15913]

Not placed at a step:
Member: tRNA uracil 4-sulfurtransferase (EC 2.8.1.4). Genes: thiI (SAMN05216226_101317, A0A1G8S6Z4)
  [ThiI sulfur-carrier protein]-S-sulfanyl-L-cysteine + a uridine in tRNA + 2 reduced [2Fe-2S]-[ferredoxin] + ATP + H(+) = [ThiI sulfur-carrier protein]-L-cysteine + a 4-thiouridine in tRNA + 2 oxidized [2Fe-2S]-[ferredoxin] + AMP + diphosphate [RHEA:24176]
  [ThiS sulfur-carrier protein]-C-terminal Gly-Gly-AMP + S-sulfanyl-L-cysteinyl-[cysteine desulfurase] + AH2 = [ThiS sulfur-carrier protein]-C-terminal-Gly-aminoethanethioate + L-cysteinyl-[cysteine desulfurase] + A + AMP + 2 H(+) [RHEA:43340]
Member: phosphomethylpyrimidine synthase (EC 4.1.99.17). Genes: thiC (SAMN05216226_10168, A0A1G8RR46)
  5-amino-1-(5-phospho-beta-D-ribosyl)imidazole + S-adenosyl-L-methionine = 4-amino-2-methyl-5-(phosphooxymethyl)pyrimidine + CO + 5'-deoxyadenosine + formate + L-methionine + 3 H(+) [RHEA:24840]
Member: sulfide-dependent adenosine diphosphate thiazole synthase (EC 2.4.2.59). Genes: thi4 (SAMN05216226_10981, A0A1G8WL37)
  hydrogen sulfide + glycine + NAD(+) = ADP-5-ethyl-4-methylthiazole-2-carboxylate + nicotinamide + 3 H2O + H(+) [RHEA:55704]
